# Photosynthesis > photophosphorylation > photosystem I > PS-I complex > component PsaG

Organism: Eucalyptus grandis
Source: MapMan bin assignment (PLAZA 5.0)

Genes assigned to this bin (1):
- LOC104450382 (photosystem I reaction center subunit V, chloroplastic)

Identifier: 1.1.4.2.7
Parent bin: Photosynthesis > photophosphorylation > photosystem I > PS-I complex
